# Pink1
Organism: Mus musculus (translated from human by orthology)
Identifier: Q99MQ3
Protein name: Serine/threonine-protein kinase PINK1, mitochondrial

Regulation collected from pathway and interaction resources:
1. Prkn (E3 ubiquitin-protein ligase parkin) activates Pink1 [BioGRID, DIP, HINT, InnateDB, IntAct, KEGG, Lit-BM-17, SPIKE; PMID 19966284, 20798600, 23319602, 24357652, 27528605, 32983119, 19167501, 19229105, 19358826, 19880420, 20966070, 22724072, 23933751, 25474007, 25591737, 26116755, 26162776, 27605430, 28945249, 33730565, 17052189, 23670163, 20049715, 20418918]
2. Foxo3 (Forkhead box protein O3) activates Pink1 [ACSN, SPIKE; PMID 10783894, 11094066, 11154281, 11994454, 15509806, 16288288, 17646672, 18644865, 20673124, 19276113]
3. Pink1 (Serine/threonine-protein kinase PINK1, mitochondrial) acts on Pink1 [BioGRID, HINT, HPRD, PhosphoSite, iPTMnet; PMID 14607334, 22724072, 30783609, 22910362, 24189060, 25527497, 27302064]
4. Prkaa2 (5'-AMP-activated protein kinase catalytic subunit alpha-2) acts on Pink1 [PhosphoSite, REACH, RLIMS-P; PMID 29284690, 30290272, 33343399]
5. Mark2 activates Pink1 [Lit-BM-17, PhosphoSite, REACH, SIGNOR, iPTMnet; PMID 22238344, 29255601]
6. Immt (MICOS complex subunit Mic60) activates Pink1 [SIGNOR; PMID 27153535]
7. Parl (Presenilin-associated rhomboid-like protein, mitochondrial) inhibits Pink1 [SIGNOR; PMID 22354088]
8. Pmpcb (Mitochondrial-processing peptidase subunit beta) inhibits Pink1 [SIGNOR; PMID 22354088]
9. Signalling regulators without a cited paper, each activates Pink1: Ambra1 [KEGG]
10. Foxo3 (Forkhead box protein O3) induces transcription of Pink1 [TFactS, TFe, DoRothEA confidence A; PMID 0, 19276113]
11. Ar (Androgen receptor) regulates transcription of Pink1 [HTRIdb; PMID 20610535]
12. Rela (Transcription factor p65) induces transcription of Pink1 [ORegAnno, DoRothEA confidence D; PMID 25108683]
13. Phosphorylation at Ser227 by Pink1 [PhosphoSite, RLIMS-P; PMID 22910362, 23580245, 23626584, 25527497, 27807026]; Prkaa2 [PhosphoSite]
14. Phosphorylation at Ser228 by Pink1 [PhosphoSite, RLIMS-P; PMID 22910362, 23580245, 23626584, 25527497, 27807026]; Prkaa2 [PhosphoSite]
15. Phosphorylation at Ser402 by Pink1 [PhosphoSite, RLIMS-P; PMID 22910362, 25345844, 26740872, 27807026, 27911343, 28438176]
16. Binding partners, no direction known: Hsp90ab1 [HINT, Lit-BM-17; PMID 33961781, 18003639, 22939624]